Tetrahydrofolate interconversion in Drosophila albomicans

Class: One-carbon metabolism. Proteins placed by automatic annotation (unreviewed entries).

Member: glycine hydroxymethyltransferase (EC 2.1.2.1). Genes: LOC117570721 (A0A6P8X8T9)
  (6R)-5,10-methylene-5,6,7,8-tetrahydrofolate + glycine + H2O = (6S)-5,6,7,8-tetrahydrofolate + L-serine [RHEA:15481]
Other members. Genes: LOC117568352 (A0A6P8WMC3), LOC117568351 (A0A6P8WR77), LOC117568355 (A0A6P8Y9P2)
